L-lysine biosynthesis via DAP pathway in Aporhodopirellula sallentina SM41

Class: Amino-acid biosynthesis. Proteins placed by automatic annotation (unreviewed entries).

Sub-pathway: (S)-tetrahydrodipicolinate from L-aspartate
Step 1 of 4: aspartate kinase (EC 2.7.2.4). Genes: RSSM_04978 (M5UCB4)
  L-aspartate + ATP = 4-phospho-L-aspartate + ADP [RHEA:23776]
Step 3 of 4: 4-hydroxy-tetrahydrodipicolinate synthase (EC 4.3.3.7). Genes: dapA (RSSM_01635, M5U6Q3)
  L-aspartate 4-semialdehyde + pyruvate = (2S,4S)-4-hydroxy-2,3,4,5-tetrahydrodipicolinate + H2O + H(+) [RHEA:34171]
Step 4 of 4: 4-hydroxy-tetrahydrodipicolinate reductase (EC 1.17.1.8). Genes: dapB (RSSM_05377, M5UAZ4)
  (S)-2,3,4,5-tetrahydrodipicolinate + NADP(+) + H2O = (2S,4S)-4-hydroxy-2,3,4,5-tetrahydrodipicolinate + NADPH + H(+) [RHEA:35331]
  (S)-2,3,4,5-tetrahydrodipicolinate + NAD(+) + H2O = (2S,4S)-4-hydroxy-2,3,4,5-tetrahydrodipicolinate + NADH + H(+) [RHEA:35323]
